L-proline biosynthesis in Butyrivibrio proteoclasticus B316

Class: Amino-acid biosynthesis. Proteins placed by automatic annotation (unreviewed entries).

Sub-pathway: L-glutamate 5-semialdehyde from L-glutamate
Step 1 of 2: glutamate 5-kinase (EC 2.7.2.11). Genes: proB (bpr_I1299, E0RUJ6)
  L-glutamate + ATP = L-glutamyl 5-phosphate + ADP [RHEA:14877]
Step 2 of 2: glutamate-5-semialdehyde dehydrogenase (EC 1.2.1.41). Genes: proA (bpr_I1324, E0RUM1)
  L-glutamate 5-semialdehyde + phosphate + NADP(+) = L-glutamyl 5-phosphate + NADPH + H(+) [RHEA:19541]

Sub-pathway: L-proline from L-glutamate 5-semialdehyde
Step 1 of 1: pyrroline-5-carboxylate reductase (EC 1.5.1.2). Genes: proC (bpr_I2765, E0RZT1)
  L-proline + NADP(+) = (S)-1-pyrroline-5-carboxylate + NADPH + 2 H(+) [RHEA:14109]
  L-proline + NAD(+) = (S)-1-pyrroline-5-carboxylate + NADH + 2 H(+) [RHEA:14105]
